Chorismate biosynthesis in Alistipes shahii WAL 8301

Class: Metabolic intermediate biosynthesis. Proteins placed by automatic annotation (unreviewed entries).

Sub-pathway: chorismate from D-erythrose 4-phosphate and phosphoenolpyruvate
Step 3 of 7: 3-dehydroquinate dehydratase (EC 4.2.1.10). Genes: aroQ (AL1_14030, D4ILP4)
  3-dehydroquinate = 3-dehydroshikimate + H2O [RHEA:21096]
Step 5 of 7: shikimate kinase (EC 2.7.1.71). Genes: aroK (AL1_02630, D4IJ44)
  shikimate + ATP = 3-phosphoshikimate + ADP + H(+) [RHEA:13121]
Step 6 of 7: 3-phosphoshikimate 1-carboxyvinyltransferase (EC 2.5.1.19). Genes: aroA (AL1_13330, D4ILI4)
  3-phosphoshikimate + phosphoenolpyruvate = 5-O-(1-carboxyvinyl)-3-phosphoshikimate + phosphate [RHEA:21256]
Step 7 of 7: chorismate synthase (EC 4.2.3.5). Genes: aroC (AL1_13320, D4ILI3)
  5-O-(1-carboxyvinyl)-3-phosphoshikimate = chorismate + phosphate [RHEA:21020]
